CTP biosynthesis via salvage pathway in Vagococcus fluvialis bH819

Class: Pyrimidine metabolism. Proteins placed by automatic annotation (unreviewed entries).

Sub-pathway: CTP from cytidine
Step 1 of 3: uridine/cytidine kinase (EC 2.7.1.48). Genes: udk (FM121_00365, A0A1X6WJW7)
  uridine + ATP = UMP + ADP + H(+) [RHEA:16825]
  cytidine + ATP = CMP + ADP + H(+) [RHEA:24674]
